L-lysine biosynthesis via DAP pathway in Gordonia namibiensis NBRC 108229

Class: Amino-acid biosynthesis. Proteins placed by automatic annotation (unreviewed entries).

Sub-pathway: (S)-tetrahydrodipicolinate from L-aspartate
Step 1 of 4: aspartate kinase (EC 2.7.2.4). Genes: ask (GONAM_15_00660, K6VVY0)
  L-aspartate + ATP = 4-phospho-L-aspartate + ADP [RHEA:23776]
Step 2 of 4: aspartate-semialdehyde dehydrogenase (EC 1.2.1.11). Genes: asd (GONAM_15_00670, K6XNH6)
  L-aspartate 4-semialdehyde + phosphate + NADP(+) = 4-phospho-L-aspartate + NADPH + H(+) [RHEA:24284]
Step 3 of 4: 4-hydroxy-tetrahydrodipicolinate synthase (EC 4.3.3.7). Genes: dapA (GONAM_14_01210, K6X2H6)
  L-aspartate 4-semialdehyde + pyruvate = (2S,4S)-4-hydroxy-2,3,4,5-tetrahydrodipicolinate + H2O + H(+) [RHEA:34171]
Step 4 of 4: 4-hydroxy-tetrahydrodipicolinate reductase (EC 1.17.1.8). Genes: dapB (GONAM_14_01350, K6WLK4)
  (S)-2,3,4,5-tetrahydrodipicolinate + NADP(+) + H2O = (2S,4S)-4-hydroxy-2,3,4,5-tetrahydrodipicolinate + NADPH + H(+) [RHEA:35331]
  (S)-2,3,4,5-tetrahydrodipicolinate + NAD(+) + H2O = (2S,4S)-4-hydroxy-2,3,4,5-tetrahydrodipicolinate + NADH + H(+) [RHEA:35323]

Sub-pathway: LL-2,6-diaminopimelate from (S)-tetrahydrodipicolinate (succinylase route)
Step 1 of 3: 2,3,4,5-tetrahydropyridine-2,6-dicarboxylate N-succinyltransferase (EC 2.3.1.117). Genes: dapD (GONAM_09_00010, K6X002)
  (S)-2,3,4,5-tetrahydrodipicolinate + succinyl-CoA + H2O = (S)-2-succinylamino-6-oxoheptanedioate + CoA [RHEA:17325]
Step 3 of 3: succinyl-diaminopimelate desuccinylase (EC 3.5.1.18). Genes: argE (GONAM_33_00160, K6X6R4)
  N-succinyl-(2S,6S)-2,6-diaminopimelate + H2O = (2S,6S)-2,6-diaminopimelate + succinate [RHEA:22608]

Sub-pathway: DL-2,6-diaminopimelate from LL-2,6-diaminopimelate
Step 1 of 1: diaminopimelate epimerase (EC 5.1.1.7). Genes: dapF (GONAM_14_00960, K6X2E7)
  (2S,6S)-2,6-diaminopimelate = meso-2,6-diaminopimelate [RHEA:15393]

Sub-pathway: L-lysine from DL-2,6-diaminopimelate
Step 1 of 1: diaminopimelate decarboxylase (EC 4.1.1.20). Genes: lysA (GONAM_10_00320, K6X0H3)
  meso-2,6-diaminopimelate + H(+) = L-lysine + CO2 [RHEA:15101]
